Histidine biosynthesis in Nesterenkonia pannonica DSM 29786

Genome GCF_019575955.1 (Actinomycetota); 2 of 11 orthologous groups present.

- HisI2, Phosphoribosyl-ATP pyrophosphohydrolase (COG0140; EC 3.6.1.31): K0H76_RS14270 (WP_146341422.1, 87 aa)
  1-(5-phospho-beta-D-ribosyl)-ATP + H2O = 1-(5-phospho-beta-D-ribosyl)-5'-AMP + diphosphate + H(+)
- HisH, Imidazole glycerol-phosphate synthase, glutamine amidotransferase subunit (COG0118; EC 4.3.2.10): K0H76_RS07535 (WP_258934999.1, 211 aa)
  5-[(5-phospho-1-deoxy-D-ribulos-1-ylimino)methylamino]-1-(5-phospho-beta-D-ribosyl)imidazole-4-carboxamide + L-glutamine = D-erythro-1-(imidazol-4-yl)glycerol 3-phosphate + 5-amino-1-(5-phospho-beta-D-ribosyl)imidazole-4-carboxamide + L-glutamate + H(+)
Not found in this genome: PrsA (COG0462), HisG (COG0040), HisI1 (COG0139), HisA (COG0106), HisF (COG0107), HisB2 (COG0131), HisB1/GmhB (COG0241), HIS2 (COG1387), HisD (COG0141)
